EMBL GEMs Rhodonellum psychrophilum GCM71 DSM 17998: Alanine and Aspartate Metabolism
Organism: Rhodonellum psychrophilum GCM71 DSM 17998
8 reactions and 15 genes.
The model file names no subsystems; reactions are grouped by the subsystem or pathway that their identifiers have in BiGG, VMH, KEGG or MetaCyc, so a group may be only a fragment of its pathway.

reaction | equation | compartment | EC | gene rule | PMID
ALAR: Alanine racemase | L-Alanine <=> D-Alanine | cytosol | 5.1.1.1 | WP_019596396.1 | -
DAAD: D-Amino acid dehydrogenase | D-Alanine + FAD + H2O => FADH2 + Ammonium + Pyruvate | cytosol | 1.4.99.1 | WP_019596725.1 or WP_019596728.1 | -
ALATA_L: L-alanine transaminase | 2-Oxoglutarate + L-Alanine <=> L-Glutamate + Pyruvate | cytosol | 2.6.1.2 | WP_019596761.1 or WP_019599287.1 | -
ASPTA: Aspartate transaminase | 2-Oxoglutarate + L-Aspartate <=> L-Glutamate + Oxaloacetate | cytosol | 2.6.1.1 | WP_019596761.1 or WP_019599287.1 or WP_019599792.1 or WP_019599830.1 or WP_026333528.1 | -
ASNNpp: L-asparaginase | L-Asparagine + H2O => L-Aspartate + Ammonium | periplasm | 3.5.1.38 | WP_026333720.1 or WP_026333898.1 | -
ASNN: L-asparaginase | L-Asparagine + H2O => L-Aspartate + Ammonium | cytosol | 3.5.1.38 | WP_019598913.1 or WP_026333720.1 or WP_026333898.1 | -
ASNS1: Asparagine synthase (glutamine-hydrolysing) | L-Aspartate + ATP + L-Glutamine + H2O => AMP + L-Asparagine + L-Glutamate + H+ + Diphosphate | cytosol | 6.3.5.4 | WP_019596422.1 or WP_019599022.1 or WP_019599436.1 or WP_019600393.1 | -
ASNS2: Asparagine synthetase | L-Aspartate + ATP + Ammonium => AMP + L-Asparagine + H+ + Diphosphate | cytosol | 6.3.1.1 | WP_026333720.1 | -